2025494.3 (emmamglass/ProbioticsAndWomensHealth): Reactions with no subsystem
Organism: Anaerostipes hominis (ex Lee et al. 2021)
91 reactions and 132 genes.
Gene identifiers with a prefix, such as mmaz:MmTuc01_3093, appear to be sequence matches in KEGG and can belong to other species.

1. Pled (rxn26310_c), EC 2.7.7.65
   2 GTP <-> 2 PPi + cdiGMP + 2 H+  (cytosol)
   Genes: mmaz:MmTuc01_3093 or nlc:EBAPG3_012010 or kal:KALB_2852 or slac:SKTS_20840 or mbd:MEBOL_005078 or sua:Saut_1873 or jal:BZG29_10275 or kst:KSMBR1_1896 or tjr:TherJR_1765 or fmr:Fuma_04947 or rce:RC1_2560 or gca:Galf_1641 or cpaf:C6V80_04745 or dap:Dacet_1843 or hor:Hore_12380 or afw:Anae109_2257 or ddf:DEFDS_0225 or eac:EAL2_c18100 or wsu:WS0344 or cdrk:B9W14_11475 or mhor:MSHOH_2111 or drm:Dred_1554

2. Phosphodiesterase (Misleading) (rxn26073_c), EC 3.1.4.52
   H2O + cdiGMP <-> 5'-Phosphoguanylyl(3'->5')guanosine + H+  (cytosol)
   Genes: ksc:CD178_02739 or krd:A3780_09090 or alr:DS731_17165

3. 3'(2'),5'-BISPHOSPHATE-NUCLEOTIDASE-RXN (rxn32810_c), EC 3.1.3.7
   Adenosine 3-5-bisphosphate + H2O -> Phosphate + AMP  (cytosol)
   Genes: ccel:CCDG5_2072 or arf:AR1Y2_3512 or kst:KSMBR1_2007 or acac:EYQ97_12570 or bagr:BA6348_10930 or arf:AR1Y2_1789 or dal:Dalk_2742

4. (S)-2-Acetolactate pyruvate-lyase (carboxylating) (rxn34626_c), EC 2.2.1.6
   2-Hydroxyethyl-ThPP + Pyruvate <-> TPP + (2S)-2-hydroxy-2-methyl-3-oxobutanoate  (cytosol)
   Genes: acac:EYQ97_06765 or acac:EYQ97_10155 or acac:EYQ97_06760 or acac:EYQ97_07395 or acac:EYQ97_08245

5. (S)-2-Aceto-2-hydroxybutanoate pyruvate-lyase (carboxylating) (rxn31792_c), EC 2.2.1.6
   2-Oxobutyrate + 2-Hydroxyethyl-ThPP <-> 2-Aceto-2-hydroxybutanoate + TPP  (cytosol)
   Genes: acac:EYQ97_06765 or acac:EYQ97_10155 or acac:EYQ97_06760 or acac:EYQ97_07395 or acac:EYQ97_08245

6. 2-Acetolactate pyruvate-lyase (carboxylating) (rxn33391_c), EC 2.2.1.6
   Pyruvate + 2-Hydroxyethyl-ThPP <-> TPP + ALCTT  (cytosol)
   Genes: acac:EYQ97_06765 or acac:EYQ97_10155 or acac:EYQ97_06760 or acac:EYQ97_07395 or acac:EYQ97_08245

7. N-Acetylmuramoyl-Ala amidohydrolase (rxn02875_c), EC 3.5.1.28
   N-Acetylmuramoyl-Ala + H2O <-> N-Acetyl-D-muramoate + L-Alanine  (cytosol)
   Genes: scg:SCI_1345 or acac:EYQ97_01295 or acac:EYQ97_15145 or acel:acsn021_22850 or acac:EYQ97_10305 or acac:EYQ97_07365 or ebm:SG0102_23730 or ssa:SSA_0257 or cbol:CGC65_22710 or acac:EYQ97_03625 or btn:BTF1_32901 or btro:FJR70_06730 or mfun:GXM21_11215 or acac:EYQ97_07370 or acac:EYQ97_11380 or non:NOS3756_17360 or cth:Cthe_0605 or bcy:Bcer98_3449 or mpro:BJP34_10035 or acac:EYQ97_05030

8. Protein biosynthesis (protein_rxn)
   0.5 L-Alanine + 0.25 L-Arginine + 0.5 L-Asparagine + 0.5 L-Aspartate + 0.05 L-Cysteine + 0.25 L-Glutamine + 0.5 L-Glutamate + 0.5 Glycine + 0.05 L-Histidine + 0.5 L-Isoleucine + 0.5 L-Leucine + 0.5 L-Lysine + 0.25 L-Methionine + 0.5 L-Phenylalanine + 0.25 L-Proline + 0.5 L-Serine + 0.5 L-Threonine + 0.05 L-Tryptophan + 0.25 L-Tyrosine + 0.5 L-Valine + H2O + 20 ATP -> Protein biosynthesis + 20 ADP + 20 Phosphate  (cytosol)

9. Biomass Reaction (biomass_GmPos)
   0.4 Protein biosynthesis + 0.15 RNA transcription + 0.05 DNA replication + 0.05 Lipid + 0.2 Cell Wall polymer + 0.2 Cofactor Pool + 20 H2O + 20 ATP -> Biomass + 20 ADP + 20 Phosphate  (cytosol)

10. Cyanoglycoside glucohydrolase (rxn32425_c), EC 3.2.1.21
   Cyanoglycoside + H2O <-> Cyanohydrin + D-Glucose  (cytosol)
   Genes: noa:BKM31_32915 or now:GBF35_11770 or rgn:RGna_14545

11. Fadh2:Nad+ Oxidoreductase (rxn08458_c), EC 1.5.1.37
   NADH + FAD + H+ <-> NAD + FADH2  (cytosol)
   Genes: mvi:X808_16120

12. Reduced-Riboflavin:Nad+ Oxidoreductase (rxn08521_c), EC 1.5.1.30, 1.5.1.41
   Riboflavin + NADH + 2 H+ <-> Reduced riboflavin + NAD  (cytosol)
   Genes: mvi:X808_16120

13. NADH:(quinone-acceptor) oxidoreductase (rxn06429_c), EC 1.6.5.2
   Vitamin K + NADH + H+ <-> Reduced Vitamin K + NAD  (cytosol)
   Genes: mtp:Mthe_1261 or kot:EH164_15070 or dat:HRM2_16600 or bact:AB656_01395

14. dTDPglucose 4-epimerase (rxn32605_c), EC 5.1.3.2
   dTDPglucose <-> dTDP-galactose  (cytosol)
   Genes: acac:EYQ97_12950

15. [enzyme]-S-sulfanylcysteine:tRNA-uridine sulfurtransferase(ATP-hydrolysing) (rxn14132_c), EC 2.8.1.4
   tRNA uridine + C15812 + ATP <-> tRNA containing s2U + C15811 + PPi + AMP  (cytosol)
   Genes: rxy:Rxyl_1354 or acac:EYQ97_06160

16. 6-Phospho-Beta-D-Glucosyl-(1->4)-D-Glucose 6-Phosphoglucohydrolase (rxn15078_c), EC 3.2.1.86
   cellobiose 6-phoshate + H2O <-> beta-D-Glucose + beta-D-Glucose 6-phosphate  (cytosol)
   Genes: cbv:U729_2122 or sof:NCTC11214_02786 or bprl:CL2_25070 or csr:Cspa_c09550 or cbt:CLH_1430 or acel:acsn021_18680

17. Hydrogen Sulfide Nadp Oxidoreductase (rxn31408_c)
   H2S + 3 H2O + NADP <-> Sulfite + NADPH + 5 H+  (cytosol)
   Genes: acac:EYQ97_10015 or arf:AR1Y2_1505

18. O3-Acetyl-L-serine acetate-lyase (adding hydrogen sulfide) (rxn33241_c), EC 2.5.1.47, 2.5.1.49
   O-Acetyl-L-serine + H2S2O3 + trdrd <-> Acetate + H+ + Sulfite + L-Cysteine + trdox  (cytosol)
   Genes: rho:RHOM_14845 or acac:EYQ97_14500 or acac:EYQ97_06625 or acac:EYQ97_10135

19. O-Succinylhomoserine (Thiol)-Lyase (rxn32907_c), EC 2.5.1.48
   L-Cysteine + O-Succinyl-L-homoserine -> Cystathionine + Succinate + H+  (cytosol)
   Genes: bfd:NCTC4823_03282

20. Melibiose Galactohydrolase (Glc-A) (rxn34775_c)
   H2O + Melibiose <-> Galactose + ALPHA-D-GLUCOSE  (cytosol)
   Genes: acac:EYQ97_10470 or lcy:LC20004_10345

21. CTP:tRNA cytidylyltransferase (rxn16221_c), EC 2.7.7.72
   CTP + tRNA with a 3' cytidine <-> tRNA with a 3' CC + PPi + H+  (cytosol)
   Genes: dae:Dtox_0608 or acac:EYQ97_14550

22. ATP:tRNA adenylyltransferase (rxn16223_c), EC 2.7.7.72
   tRNA with a 3' CC + ATP <-> tRNA with a 3' CCA end + PPi + H+  (cytosol)
   Genes: dae:Dtox_0608 or acac:EYQ97_14550

23. ATP:adenylylsulfate 3'-phosphotransferase (rxn03372_c), EC 2.7.1.25
   Adenylylselenate + ATP <-> 3'-Phosphoadenylylselenate + ADP + H+  (cytosol)
   Genes: pmob:HG718_01310 or bra:BRADO1063 or ctyk:CTK_C12920 or aol:S58_11700 or dvn:HQ394_03370 or pcay:FRD00_13355

24. 4-(phosphonooxy)threonine:NAD oxidoreductase (rxn11663_c), EC 1.1.1.262
   NAD + 4-(Phosphonooxy)-threonine -> NADH + CO2 + 3-Amino-2-oxopropyl phosphate  (cytosol)
   Genes: rhk:Kim5_PC00514 or rhj:HZY79_12550

25. Fructokinase (rxn33497_c), EC 2.7.1.1, 2.7.1.4
   ATP + D-Fructose <-> D-fructose-6-phosphate + ADP + H+  (cytosol)
   Genes: acac:EYQ97_12105 or cthm:CFE_0367

26. Atp:L-Selenomethione S-Adenosyltransferase (rxn03264_c), EC 2.5.1.6
   H2O + ATP + Selenomethionine <-> Se-Adenosylselenomethionine + Phosphate + PPi + H+  (cytosol)
   Genes: cth:Cthe_2251 or acac:EYQ97_01280

27. UDP-glucose:ditrans,octacis-undecaprenyl-phosphate glucose phosphotransferase (rxn16485_c), EC 2.7.8.31
   (2Z,6Z,10Z,14Z,18Z,22Z,26Z,30Z,34E,38E)-3,7,11,15,19,23,27,31,35,39,43-undecamethyltetratetraconta-2,6,10,14,18,22,26,30,34,38,42-undecaen-1-yl phosphate + UDP-glucose <-> alpha-D-Glucopyranosyl-diphospho-ditrans,octacis-undecaprenol + UMP  (cytosol)
   Genes: pbor:BSF38_00473 or psu:Psesu_2996

28. Os03g0599800 protein (rxn21936_c), EC 5.4.99.30
   UDP-L-arabinofuranose <-> UDP-L-arabinose  (cytosol)
   Genes: acac:EYQ97_06455

29. 2-dehydro-L-idonate:NADP+ 5-oxidoreductase (rxn15833_c), EC 1.1.1.274
   2-Dehydro-D-galactonate + NADP <-> 2,5-diketo-D-gluconate + NADPH + H+  (cytosol)
   Genes: carh:EGY05_02755 or meg:DKB62_05355 or hhm:BN341_5410

30. (5-L-Glutamyl)-Peptide:Se-Methylselenocysteine 5-Glutamyltransferase (rxn06817_c), EC 2.3.2.2
   Se-Methylselenocysteine + (5-L-Glutamyl)-peptide <-> 5-L-Glutamyl-Se-methylselenocysteine + Peptide  (cytosol)
   Genes: hpaz:K756_11830

31. gamma-glutamyltranspeptidase family protein (rxn31675_c), EC 2.3.2.2
   Leukotriene C4 + H2O <-> LTD4 + 2-Aminoglutaric acid  (cytosol)
   Genes: hpaz:K756_11830

32. Gamma Glutamyl Beta Aminopropiononitrile Amidohydrolase (rxn31443_c)
   2-Aminoglutaric acid + H+ + L-3-Cyanoalanine -> gamma-Glutamyl-3-aminopropiononitrile + H2O + CO2  (cytosol)
   Genes: hpaz:K756_11830

33. 2-Propyn-1-al:NAD+ oxidoreductase (rxn32956_c), EC 1.2.1.3
   2-Propyn-1-al + H2O + NAD <-> Propynoate + NADH + 2 H+  (cytosol)
   Genes: acac:EYQ97_08690

34. 3alpha,7alpha-Dihydroxy-5beta-cholestan-26-al:NAD+ oxidoreductase (rxn33557_c), EC 1.2.1.3
   3alpha,7alpha-Dihydroxy-5beta-cholestan-26-al + H2O + NAD <-> 3alpha,7alpha-Dihydroxy-5beta-cholestanate + NADH + 2 H+  (cytosol)
   Genes: acac:EYQ97_08690

35. Monocarboxylic acid amide amidohydrolase (rxn06522_c), EC 3.5.1.4
   Monocarboxylic acid amide + H2O <-> NH3 + Carboxylic acid  (cytosol)
   Genes: vei:Veis_0353 or lagg:B0E33_10030 or fbt:D770_25305

36. R05659 (rxn15544_c)
   2-Inosose -> D-2,3-Diketo 4-deoxy-epi-inositol + H2O  (cytosol)
   Genes: acac:EYQ97_11945 or acac:EYQ97_15030 or arf:AR1Y2_3517 or arf:AR1Y2_0729

37. tRNA-guanine:queuine tRNA-ribosyltransferase (rxn06485_c), EC 2.4.2.29
   Base Q + tRNA guanine <-> tRNA queuine + Guanine  (cytosol)
   Genes: acac:EYQ97_12590 or psf:PSE_3210

38. Histidinol dehydrogenase (rxn28381_c), EC 1.1.1.23
   H2O + 2 NAD + L-Histidinol <-> 2 NADH + 3 H+ + L-Histidine  (cytosol)
   Genes: acac:EYQ97_09560

39. ATP:N-acetyl-D-glucosamine 1-phosphotransferase (rxn15882_c), EC 2.7.1.162
   ATP + N-Acetyl-beta-D-glucosamine <-> 2-acetamido-2-deoxy-1-O-phosphonato-alpha-D-glucopyranose + ADP + H+  (cytosol)
   Genes: mro:MROS_1678 or ngl:RG1141_CH40130

40. 3-Methyl-2-Oxobutanoate:Lipoamide Oxidoreductase(Decarboxylating And Acceptor-2-Methylpropanoylating) (rxn30541_c), EC 1.2.4.4
   Lipoamide + H+ + 3-Methyl-2-oxobutanoate -> S-(2-Methylpropionyl)-dihydrolipoamide + CO2  (cytosol)
   Genes: vbs:EGM51_15505

41. 2-oxoisovalerate dehydrogenase, putative / 3-methyl-2-oxobutanoate dehydrogenase, putative / branched-chain alpha-keto acid dehydrogenase E1 alpha subunit, putative (rxn31250_c), EC 1.2.4.4
   2-Oxo-3-methylvalerate + H+ + Lipoamide <-> S-(2-Methylbutanoyl)-dihydrolipoamide + CO2  (cytosol)
   Genes: vbs:EGM51_15505

42. Aconitate Hydratase, Glyoxysome (rxn35518_c), EC 4.2.1.3
   Citrate <-> Isocitrate  (cytosol)
   Genes: arf:AR1Y2_2128

43. (FeFe)-hydrogenase (rxn35454_c), EC 1.12.7.2, 1.12.99.-
   2 H+ + 2 Reducedferredoxin <-> 2 Oxidizedferredoxin + H2  (cytosol)
   Genes: dwd:DSCW_39420 or nth:Nther_0884 or dat:HRM2_26580

44. Hydrogen-sulfide:ferredoxin oxidoreductase (rxn35488_c), EC 1.8.7.1
   7 H+ + Selenite + 6 Reducedferredoxin <-> 3 H2O + Selenide + 6 Oxidizedferredoxin  (cytosol)
   Genes: arf:AR1Y2_1566

45. 1,2-Dihydroxy-1,2-dihydrophenylacetyl-CoA Hydratase/Isomerase/Ketothiolase complex (rxn12772_c)
   1,2-Dihydroxy-1,2-dihydrophenylacetyl-CoA + 2 H2O + CoA <-> Acetyl-CoA + H+ + (3S)-3-Hydroxyadipyl-CoA + H2  (cytosol)

46. Acetyl-Coa Carboxylase (Biotin-Dependent) (rxn34705_c), EC 6.4.1.2
   Acetyl-CoA + Carboxybiotin-carboxyl-carrier protein <-> Malonyl-CoA + Holo-[carboxylase]  (cytosol)
   Genes: acac:EYQ97_01635 or acac:EYQ97_01640

47. B-Ketoacyl Synthetase (Palmitate, N-C16:0) (rxn05291_c)
   14 NADPH + Acetyl-CoA + 20 H+ + 7 Malonyl-CoA -> 6 H2O + 14 NADP + 8 CoA + 7 CO2 + Palmitate  (cytosol)

48. Phospholipase A1 (phosphatidate, n-C16:0) (periplasm) (rxn09126_c), EC 3.1.1.32
   1,2-dihexadecanoyl-sn-glycerol 3-phosphate + H2O <-> 2-hexadecanoyl-sn-glycerol 3-phosphate + H+ + Palmitate  (cytosol)

49. Lysophospholipase L2 (2-acylglycerophosphotidate, n-C16:0) (rxn08820_c), EC 3.1.1.5
   H2O + 2-hexadecanoyl-sn-glycerol 3-phosphate <-> 2 H+ + Glycerol-3-phosphate + Palmitate  (cytosol)

50. Phosphatidylglycerol synthase (n-C14:0) (rxn09109_c), EC 2.7.8.5
   Glycerol-3-phosphate + CDP-1,2-ditetradecanoylglycerol <-> Phosphatidylglycerophosphate ditetradecanoyl + CMP  (cytosol)

51. Lipid composition (lipid_rxn)
   0.005 Phosphatidylglycerol dioctadecanoyl + 0.005 Diglucosyl-1,2 dipalmitoylglycerol + 0.005 Diglucosyl-1,2 dimyristoylglycerol + 0.005 Phosphatidylglycerophosphate ditetradecanoyl + 0.005 Phosphatidylglycerophosphate dihexadecanoyl + 0.005 Monoglucosyl-1,2 dipalmitoylglycerol + 0.005 Monoglucosyl-1,2 dimyristoylglycerol -> Lipid  (cytosol)

52. Phosphatidylglycerol synthase (n-C16:0) (rxn09111_c), EC 2.7.8.5
   Glycerol-3-phosphate + CDP-1,2-dihexadecanoylglycerol <-> Phosphatidylglycerophosphate dihexadecanoyl + CMP  (cytosol)

53. Lysophospholipase L2 (2-acylglycerophosphotidate, n-C18:0) (rxn08822_c), EC 3.1.1.5
   2-octadecanoyl-sn-glycerol 3-phosphate + H2O <-> 2 H+ + Glycerol-3-phosphate + ocdca  (cytosol)

54. glycerol-3-phosphate acyltransferase (C14:0) (rxn08547_c), EC 2.3.1.15
   Glycerol-3-phosphate + Myristoyl-ACP <-> 1-tetradecanoyl-sn-glycerol 3-phosphate + ACP  (cytosol)

55. 1-tetradecanoyl-sn-glycerol 3-phosphate O-acyltransferase (n-C14:0) (rxn08084_c), EC 2.3.1.51
   1-tetradecanoyl-sn-glycerol 3-phosphate + H+ + Myristoyl-ACP <-> 1,2-ditetradecanoyl-sn-glycerol 3-phosphate + ACP  (cytosol)

56. CDP-Diacylglycerol pyrophostatase (n-C14:0) (rxn08200_c), EC 3.6.1.26
   CDP-1,2-ditetradecanoylglycerol + H2O <-> 1,2-ditetradecanoyl-sn-glycerol 3-phosphate + CMP + H+  (cytosol)

57. diacylglycerol kinase (n-C14:0) (rxn08295_c), EC 2.7.1.107
   ATP + 1,2-Diacyl-sn-glycerol ditetradecanoyl <-> ADP + 1,2-ditetradecanoyl-sn-glycerol 3-phosphate  (cytosol)

58. Phospholipase A1 (phosphatidate, n-C18:0) (periplasm) (rxn09128_c), EC 3.1.1.32
   1,2-dioctadecanoyl-sn-glycerol 3-phosphate + H2O <-> H+ + ocdca + 2-octadecanoyl-sn-glycerol 3-phosphate  (cytosol)

59. B-Ketoacyl Synthetase (Octadecanoate) (rxn10029_c)
   16 NADPH + Acetyl-CoA + 23 H+ + 8 Malonyl-CoA -> ocdca + 7 H2O + 16 NADP + 9 CoA + 8 CO2  (cytosol)

60. biotin carboxylase (rxn34708_c), EC 6.3.4.14
   ATP + H2CO3 + Holo-[carboxylase] <-> Carboxybiotin-carboxyl-carrier protein + ADP + Phosphate + H+  (cytosol)
   Genes: acac:EYQ97_01630

61. Cofactor Pool (cofactor_rxn)
   0.005 Mn2+ + 0.005 Na+ + 0.005 Ca2+ + 0.005 K+ + 0.005 Cl- + 0.005 BIOT + 0.005 PAN + 0.005 Pyridoxol + 0.005 Folate + 0.005 Nicotinamide + 0.005 ABEE + 0.005 Riboflavin + 0.005 Thiamin + 0.005 Co2+ + 0.005 Mg + 0.005 Fe2+ + 0.005 Acetyl-CoA + 0.0005 CoA + 0.0005 FAD + 0.005 NAD + 0.005 NADH + 0.005 NADP + 0.005 NADPH + 0.005 ATP + 0.005 ADP + 0.5 Phosphate + 0.005 PPi + 0.005 GTP + 0.005 GDP -> Cofactor Pool  (cytosol)

62. nitrogenase (rxn10580_c)
   32 H2O + 32 ATP + N2 + 8 ferredoxin (reduced) 2[4Fe-4S] <-> 32 ADP + 32 Phosphate + 2 NH3 + 22 H+ + H2 + 8 ferredoxin (oxidized) 2[4Fe-4S]  (cytosol)

63. rxn41598_c, EC 1.18.6.2
   12 Reduced-ferredoxins + 40 H2O + 40 ATP + N2 <-> 12 Oxidized-ferredoxins + 40 ADP + 40 Phosphate + 2 NH3 + 26 H+ + 3 H2  (cytosol)

64. Phenylacetyl-CoA oxygenase/reductase (rxn12776_c)
   O2 + Phenylacetyl-CoA + H2 <-> 1,2-Dihydroxy-1,2-dihydrophenylacetyl-CoA  (cytosol)

65. rxn41785_c, EC 1.17.1.11
   NAD + 2 Formate + 2 Oxidized-ferredoxins <-> NADH + 2 CO2 + H+ + 2 Reduced-ferredoxins  (cytosol)

66. indolepyruvate ferredoxin oxidoreductase (phenylpyvurate) (rxn10562_c)
   2 ferredoxin (oxidized) 2[4Fe-4S] + CoA + Phenylpyruvate <-> 2 ferredoxin (reduced) 2[4Fe-4S] + CO2 + H+ + Phenylacetyl-CoA  (cytosol)

67. Udp-N-Acetyl-D-Galactosamine:D-Glucuronyl-N-Acetyl-1,3-Beta-D-Galactosaminylproteoglycan Beta-1,4-N-Acetylgalactosaminyltransferase (rxn06741_c), EC 2.4.1.175
   D-Glucuronyl-N-acetyl-1,3-beta-D-galactosaminylproteoglycan + UDP-N-acetyl-D-galactosamine <-> N-Acetyl-beta-D-galactosaminyl-1,4-beta-D-glucuronyl-N-acetyl-1,3- beta-D-galactosaminylproteoglycan + UDP  (cytosol)
   Genes: this:HZT40_01845

68. Alpha-D-Glucuronate:N-Acetyl-Beta-D-Galactosaminyl-(1->4)-Beta-D-Glucuronosyl-Proteoglycan 3-Beta-Glucuronosyltransferase (rxn07241_c), EC 2.4.1.226
   N-Acetyl-beta-D-galactosaminyl-(1->4)-beta-D- glucuronosylproteoglycan + UDPglucuronate <-> beta-D-Glucuronosyl-(1->3)-N-acetyl-beta-D-galactosaminyl-(1->4)- beta-D-glucuronosylproteoglycan + UDP  (cytosol)
   Genes: this:HZT40_01845

69. Methanol Hydrogen Peroxide Oxidoreductase (rxn31397_c), EC 1.11.1.21, 1.11.1.6, 1.11.1.7
   H2O2 + Methanol -> 2 H2O + Formaldehyde  (cytosol)
   Genes: rsa:RSal33209_0845

70. Purine-Nucleoside:Phosphate Ribosyltransferase (rxn01684_c), EC 2.4.2.1
   Purine + Ribose 1-phosphate -> Nebularine + Phosphate  (cytosol)
   Genes: acac:EYQ97_08660

71. Acylphosphatase (rxn34191_c), EC 3.6.1.7
   H2O + 1,3-Bisphospho-D-glycerate -> Phosphate + H+ + 3-Phosphoglycerate  (cytosol)
   Genes: acac:EYQ97_06295

72. glutathione-disulfide reductase (rxn34789_c), EC 1.8.1.7
   NADH + H+ + Oxidized glutathione <-> NAD + 2 GSH  (cytosol)
   Genes: llm:llmg_2331

73. Nicotinate Nucleotide Pyrophosphate Phosphoribosyltransferase Carboxylating (rxn31437_c)
   H+ + 5 PRPP + 3 Quinolinate -> 6 PPi + 13 CO + 3 Nicotinate ribonucleotide  (cytosol)
   Genes: acac:EYQ97_03315

74. DNA replication (dna_rxn)
   dATP + 0.5 dCTP + TTP + 0.5 dGTP + 4 ATP + H2O -> DNA replication + 4 ADP + 4 Phosphate + PPi  (cytosol)

75. Teichoic acid biosynthesis (teichoicacid_rxn)
   N-Acetyl-beta-D-mannosaminyl-1,4-N-acetyl-D- glucosaminyldiphosphoundecaprenol + CDPglycerol -> Teichoic acid + CMP  (cytosol)

76. Gram positive cell wall biosynthesis (GmPos_cellwall)
   1.5 generic peptidoglycan (mass) + 0.05 Teichoic acid -> Cell Wall polymer  (cytosol)

77. CDP-Diacylglycerol pyrophostatase (n-C16:0) (rxn08202_c), EC 3.6.1.26
   CDP-1,2-dihexadecanoylglycerol + H2O <-> CMP + H+ + 1,2-dihexadecanoyl-sn-glycerol 3-phosphate  (cytosol)

78. diacylglycerol kinase (n-C16:0) (rxn34879_c), EC 2.7.1.107
   ATP + 1,2-Diacyl-sn-glycerol dihexadecanoyl <-> ADP + 1,2-dihexadecanoyl-sn-glycerol 3-phosphate  (cytosol)

79. Nitric Oxide,Nad(P)H:Oxygen Oxidoreductase (rxn20769_c), EC 1.14.12.17
   NADH-P-OR-NOP + 2 O2 + 2 NO <-> 2 Nitrate + NAD(P)+ + H+  (cytosol)

80. 4-Aminobenzoate Hydroxylase (rxn18920_c), EC 1.14.13.27
   O2 + 2 H+ + ABEE + NADH-P-OR-NOP <-> p-Aminophenol + H2O + CO2 + NAD(P)+  (cytosol)

81. palmitoyl-UDP-glucosyltransferase (monoglucosyl) (rxn10280_c)
   1,2-Diacyl-sn-glycerol dihexadecanoyl + UDP-glucose <-> Monoglucosyl-1,2 dipalmitoylglycerol + UDP  (cytosol)

82. palmitoyl-UDP-glucosyltransferase (diglucosyl) (rxn10271_c)
   UDP-glucose + Monoglucosyl-1,2 dipalmitoylglycerol <-> UDP + Diglucosyl-1,2 dipalmitoylglycerol  (cytosol)

83. myristoyl-UDP-glucosyltransferase (monoglucosyl) (rxn10281_c)
   1,2-Diacyl-sn-glycerol ditetradecanoyl + UDP-glucose <-> Monoglucosyl-1,2 dimyristoylglycerol + UDP  (cytosol)

84. myristoyl-UDP-glucosyltransferase (diglucosyl) (rxn10272_c)
   UDP-glucose + Monoglucosyl-1,2 dimyristoylglycerol <-> UDP + Diglucosyl-1,2 dimyristoylglycerol  (cytosol)

85. Sodium Pump (rxn18910_c), EC 3.6.3.9, 7.2.2.l
   2 K+ [extracellular] + H2O [extracellular] + ATP [cytosol] + 3 Na+ [extracellular] <-> ADP [cytosol] + Phosphate [cytosol] + H+ [cytosol] + 2 K+ [cytosol] + 3 Na+ [cytosol]

86. alcohol dehydrogenase [NAD(P)+] (rxn36080_c), EC 1.1.1.71
   NADP + Fenchyl alcohol <-> NADPH + H+ + Geranial  (cytosol)

87. Aldehyde Dehydrogenase [Nad(P)+] (rxn36506_c), EC 1.2.1.5
   Geranial + H2O + NADP + 2 H+ <-> NADPH + Decanoate  (cytosol)

88. Peptidoglycan synthesis (peptidoglycan_rxn)
   Undecaprenyl-diphospho-N-acetylmuramoyl-(N-acetylglucosamine)-L-alanyl-gamma-D-glutamyl-L-lysyl-D-alanyl-D-alanine + Undecaprenyl-diphospho-N-acetylmuramoyl--N-acetylglucosamine-L-ala-D-glu-meso-2-6-diaminopimeloyl-D-ala-D-ala + 4 ATP + H2O -> generic peptidoglycan (mass) + Bactoprenyl diphosphate + 0.5 D-Alanine + 4 ADP + 4 Phosphate  (cytosol)

89. RNA transcription (rna_rxn)
   0.5 CTP + 0.5 UTP + 2 ATP + 0.5 GTP + H2O -> RNA transcription + 2 ADP + 2 Phosphate + PPi  (cytosol)

90. cardiolipin synthase (periplasmic, n-C18:0) (rxn08231_c)
   2 Phosphatidylglycerol dioctadecanoyl <-> cardiolipin tetraoctadecanoyl + Glycerol  (cytosol)

91. cardiolipin hydrolase (periplasm, n-C18:0) (rxn08224_c)
   cardiolipin tetraoctadecanoyl + H2O <-> 1,2-dioctadecanoyl-sn-glycerol 3-phosphate + Phosphatidylglycerol dioctadecanoyl  (cytosol)

Genes: mmaz:MmTuc01_3093, nlc:EBAPG3_012010, kal:KALB_2852, slac:SKTS_20840, mbd:MEBOL_005078, sua:Saut_1873, jal:BZG29_10275, kst:KSMBR1_1896, tjr:TherJR_1765, fmr:Fuma_04947, rce:RC1_2560, gca:Galf_1641, cpaf:C6V80_04745, dap:Dacet_1843, hor:Hore_12380, afw:Anae109_2257, ddf:DEFDS_0225, eac:EAL2_c18100, wsu:WS0344, cdrk:B9W14_11475, mhor:MSHOH_2111, drm:Dred_1554, ccel:CCDG5_2072, arf:AR1Y2_3512, kst:KSMBR1_2007, acac:EYQ97_12570, bagr:BA6348_10930, arf:AR1Y2_1789, dal:Dalk_2742, acac:EYQ97_06765, acac:EYQ97_10155, acac:EYQ97_06760, acac:EYQ97_07395, acac:EYQ97_08245, scg:SCI_1345, acac:EYQ97_01295, acac:EYQ97_15145, acel:acsn021_22850, acac:EYQ97_10305, acac:EYQ97_07365, ebm:SG0102_23730, ssa:SSA_0257, cbol:CGC65_22710, acac:EYQ97_03625, btn:BTF1_32901, btro:FJR70_06730, mfun:GXM21_11215, acac:EYQ97_07370, acac:EYQ97_11380, non:NOS3756_17360, cth:Cthe_0605, bcy:Bcer98_3449, mpro:BJP34_10035, acac:EYQ97_05030, noa:BKM31_32915, now:GBF35_11770, rgn:RGna_14545, mvi:X808_16120, mtp:Mthe_1261, kot:EH164_15070, dat:HRM2_16600, bact:AB656_01395, acac:EYQ97_12950, rxy:Rxyl_1354, acac:EYQ97_06160, cbv:U729_2122, sof:NCTC11214_02786, bprl:CL2_25070, csr:Cspa_c09550, cbt:CLH_1430, acel:acsn021_18680, acac:EYQ97_10015, arf:AR1Y2_1505, acac:EYQ97_10470, lcy:LC20004_10345, dae:Dtox_0608, acac:EYQ97_14550, pmob:HG718_01310, bra:BRADO1063, ctyk:CTK_C12920, aol:S58_11700, dvn:HQ394_03370, pcay:FRD00_13355, rhk:Kim5_PC00514, rhj:HZY79_12550, acac:EYQ97_12105, cthm:CFE_0367, cth:Cthe_2251, acac:EYQ97_01280, pbor:BSF38_00473, psu:Psesu_2996, acac:EYQ97_06455, carh:EGY05_02755, meg:DKB62_05355, hhm:BN341_5410, hpaz:K756_11830, acac:EYQ97_08690, rho:RHOM_14845, acac:EYQ97_14500, acac:EYQ97_06625, acac:EYQ97_10135, vei:Veis_0353, lagg:B0E33_10030, fbt:D770_25305, acac:EYQ97_11945, acac:EYQ97_15030, arf:AR1Y2_3517, arf:AR1Y2_0729, acac:EYQ97_12590, psf:PSE_3210, acac:EYQ97_09560, mro:MROS_1678, ngl:RG1141_CH40130, bfd:NCTC4823_03282, vbs:EGM51_15505, arf:AR1Y2_2128, ksc:CD178_02739, krd:A3780_09090, alr:DS731_17165, dwd:DSCW_39420, nth:Nther_0884, dat:HRM2_26580, this:HZT40_01845, arf:AR1Y2_1566, acac:EYQ97_01630, rsa:RSal33209_0845, acac:EYQ97_08660, acac:EYQ97_01635, acac:EYQ97_01640, acac:EYQ97_06295, llm:llmg_2331, acac:EYQ97_03315